L-lysine degradation via saccharopine pathway in Venustampulla echinocandica

Class: Amino-acid degradation. Proteins placed by automatic annotation (unreviewed entries).

Other members. Genes: BP5553_08931 (A0A370TDE3)
